Organism: Novosphingobium fuchskuhlense. Proteins placed by automatic annotation (unreviewed entries).

Member: carnitine 3-dehydrogenase (EC 1.1.1.108). Genes: AQZ52_13775 (A0A124JU80)
  carnitine + NAD(+) = 3-dehydrocarnitine + NADH + H(+) [RHEA:19265]

Pathway: carnitine metabolism (amine and polyamine metabolism) in Novosphingobium fuchskuhlense.
